Pathway: Cornified envelope formation - Sphingomonas panacis
KEGG pathway span04382
Organism: Sphingomonas panacis (Prokaryotes > Bacteria > Alphaproteobacteria > Sphingomonas)
The steps and any description are KEGG's general ones. This genome's genes are matched to them by orthology.
Class: Organismal Systems > Development and regeneration

Genes
- AWL63_21290: hopanoid biosynthesis associated glycosyl transferase HpnI [K00720; EC 2.4.1.80]
- AWL63_04620: histidine ammonia-lyase [K01745; EC 4.3.1.3]
